Organism: Olea europaea
Source: MapMan bin assignment (PLAZA 5.0)

Genes assigned to this bin (189):
Oeu000229.1 Oeu000340.1 Oeu001188.1 Oeu001260.1 Oeu001482.1 Oeu002345.1 Oeu002364.1 Oeu002800.1 Oeu003297.1 Oeu003424.1 Oeu003834.1 Oeu003839.1 Oeu004766.1 Oeu004767.1 Oeu005290.1 Oeu005299.1 Oeu005429.1 Oeu005758.1 Oeu005893.1 Oeu006128.2 Oeu006190.1 Oeu006191.1 Oeu006192.1 Oeu006193.1 Oeu006387.1
Oeu007912.1 Oeu008021.1 Oeu008154.1 Oeu008156.1 Oeu008191.1 Oeu008655.1 Oeu008658.1 Oeu008666.1 Oeu009840.1 Oeu010604.1 Oeu011027.1 Oeu011335.1 Oeu012160.1 Oeu012319.2 Oeu013564.1 Oeu015066.2 Oeu015067.2 Oeu015593.1 Oeu015747.1 Oeu016293.1 Oeu016656.1 Oeu017012.1 Oeu017096.1 Oeu017368.2 Oeu017690.1
Oeu017947.1 Oeu018401.1 Oeu019354.1 Oeu019959.1 Oeu019962.2 Oeu020639.1 Oeu021014.1 Oeu021060.1 Oeu021461.1 Oeu021613.1 Oeu022028.1 Oeu022188.1 Oeu022191.1 Oeu022494.1 Oeu023178.1 Oeu023179.1 Oeu023184.1 Oeu023185.1 Oeu023186.1 Oeu023188.1 Oeu023191.1 Oeu023543.1 Oeu023573.1 Oeu023574.1 Oeu023584.1
Oeu023646.1 Oeu024060.1 Oeu024274.1 Oeu025214.1 Oeu025215.1 Oeu025216.1 Oeu025217.1 Oeu025219.1 Oeu025988.1 Oeu026033.1 Oeu026516.1 Oeu026521.1 Oeu027154.1 Oeu027224.1 Oeu027340.1 Oeu027699.1 Oeu028263.1 Oeu028614.1 Oeu028742.1 Oeu029458.1 Oeu030001.1 Oeu030002.1 Oeu030650.1 Oeu030749.1 Oeu030907.1
Oeu031554.1 Oeu031706.1 Oeu031916.1 Oeu032294.1 Oeu032996.1 Oeu032998.1 Oeu032999.1 Oeu033000.1 Oeu033002.1 Oeu033325.1 Oeu033359.1 Oeu033659.1 Oeu033671.1 Oeu034794.1 Oeu034796.1 Oeu035366.1 Oeu035737.1 Oeu035818.1 Oeu036087.1 Oeu036311.1 Oeu036726.1 Oeu037205.1 Oeu037860.1 Oeu039179.1 Oeu039614.1
Oeu039669.1 Oeu040787.1 Oeu041357.2 Oeu041879.2 Oeu042026.1 Oeu042273.2 Oeu042304.1 Oeu042320.1 Oeu042467.1 Oeu042564.2 Oeu042849.2 Oeu043197.1 Oeu043595.1 Oeu043907.1 Oeu044481.1 Oeu045073.1 Oeu045203.1 Oeu045802.1 Oeu046081.1 Oeu046650.1 Oeu047278.1 Oeu047372.1 Oeu047779.1 Oeu047839.1 Oeu047840.1
Oeu047842.1 Oeu048300.1 Oeu048449.1 Oeu048610.1 Oeu048853.1 Oeu050098.1 Oeu050137.2 Oeu050398.1 Oeu051089.1 Oeu051427.1 Oeu051656.1 Oeu051669.1 Oeu051997.1 Oeu052013.1 Oeu052044.1 Oeu052442.1 Oeu052715.1 Oeu053148.1 Oeu054861.1 Oeu054881.1 Oeu055094.1 Oeu055288.1 Oeu055914.1 Oeu057325.1 Oeu057658.1
Oeu058034.1 Oeu059296.1 Oeu060295.2 Oeu060540.1 Oeu060541.1 Oeu061039.3 Oeu061118.1 Oeu061458.1 Oeu061603.1 Oeu061804.1 Oeu062101.1 Oeu062113.1 Oeu062488.1 Oeu062808.1

MapMan bin: RNA biosynthesis > transcriptional regulation > transcription factor (NAC)
Identifier: 15.5.17
Parent bin: RNA biosynthesis > transcriptional regulation
